Organism: Anaeromyxobacter diazotrophicus. Proteins placed by automatic annotation (unreviewed entries).

Member: tRNA (guanine(46)-N(7))-methyltransferase (EC 2.1.1.33). Genes: trmB (AMYX_14920, A0A7I9VK40)
  guanosine(46) in tRNA + S-adenosyl-L-methionine = N(7)-methylguanosine(46) in tRNA + S-adenosyl-L-homocysteine [RHEA:42708]

Pathway: N(7)-methylguanine-tRNA biosynthesis (trna modification) in Anaeromyxobacter diazotrophicus.
